LRRC14B
Organism: Homo sapiens
Evidence: text mining, prediction, high-throughput screens or automatic expansion of pathway diagrams; not curated as such by hand
Identifier: A6NHZ5
Protein name: Leucine-rich repeat-containing protein 14B

Text-mined or predicted regulation:
- Transcription factors without a cited paper, each regulates transcription of LRRC14B: CTCF, EGR1, MITF, TFAP2C [PAZAR, DoRothEA confidence D]; ZNF592 [ReMap, DoRothEA confidence D]